Lysine degradation - Stieleria magnilauensis
KEGG pathway smae00310
Organism: Stieleria magnilauensis (Prokaryotes > Bacteria > Planctomycetota > Stieleria)
Projected from a reference pathway through KEGG orthologs, so not all of it need apply to this organism.
Only part of this genome's gene assignments is listed here.
Class: Metabolism > Amino acid metabolism

Reactions:
* 5-Oxopentanoate <=> Glutarate. 5-Oxopentanoate + NAD+ + H2O <=> Glutarate + NADH + H+ (R02401, EC 1.2.1.20). Catalysed by succinate-semialdehyde dehydrogenase / glutarate-semialdehyde dehydrogenase: gabD1 (TBK1r_31190).
* (S)-2-Hydroxyglutarate => 2-Oxoglutarate. (S)-2-Hydroxyglutarate + Quinone <=> 2-Oxoglutarate + Hydroquinone (R12217, EC 1.1.5.13). Catalysed by (S)-2-hydroxyglutarate dehydrogenase: lhgO (TBK1r_35510).
* Crotonoyl-CoA => (S)-3-Hydroxybutanoyl-CoA. (S)-3-Hydroxybutanoyl-CoA <=> Crotonoyl-CoA + H2O (R03026, EC 4.2.1.17). Catalysed by 3-hydroxyacyl-CoA dehydrogenase / enoyl-CoA hydratase / 3-hydroxybutyryl-CoA epimerase: fadJ (TBK1r_02310); 3-hydroxyacyl-CoA dehydrogenase / enoyl-CoA hydratase / 3-hydroxybutyryl-CoA epimerase / enoyl-CoA isomerase: fadB (TBK1r_11560).
* (S)-3-Hydroxybutanoyl-CoA <=> Acetoacetyl-CoA. (S)-3-Hydroxybutanoyl-CoA + NAD+ <=> Acetoacetyl-CoA + NADH + H+ (R01975, EC 1.1.1.35). Catalysed by 3-hydroxyacyl-CoA dehydrogenase / enoyl-CoA hydratase / 3-hydroxybutyryl-CoA epimerase: fadJ; 3-hydroxyacyl-CoA dehydrogenase / enoyl-CoA hydratase / 3-hydroxybutyryl-CoA epimerase / enoyl-CoA isomerase: fadB.
* Acetoacetyl-CoA => Acetyl-CoA. 2 Acetyl-CoA <=> CoA + Acetoacetyl-CoA (R00238, EC 2.3.1.9). Catalysed by acetyl-CoA C-acetyltransferase: bktB (TBK1r_34480).
* [Dihydrolipoyllysine-residue succinyltransferase] S-glutaryldihydrolipoyllysine => Glutaryl-CoA. Glutaryl-CoA + Enzyme N6-(dihydrolipoyl)lysine <=> CoA + [Dihydrolipoyllysine-residue succinyltransferase] S-glutaryldihydrolipoyllysine (R02571, EC 2.3.1.61). Catalysed by 2-oxoglutarate dehydrogenase E2 component (dihydrolipoamide succinyltransferase): sucB (TBK1r_77520).
* Enzyme N6-(dihydrolipoyl)lysine => Enzyme N6-(lipoyl)lysine. Enzyme N6-(dihydrolipoyl)lysine + NAD+ <=> Enzyme N6-(lipoyl)lysine + NADH + H+ (R07618, EC 1.8.1.4). Catalysed by dihydrolipoyl dehydrogenase: lpdA (TBK1r_29560), lpd (TBK1r_36260).
* 4-Trimethylammoniobutanal => 4-Trimethylammoniobutanoate. 4-Trimethylammoniobutanal + NAD+ + H2O <=> 4-Trimethylammoniobutanoate + NADH + H+ (R03283, EC 1.2.1.3). Catalysed by aldehyde dehydrogenase (NAD+): aldA (TBK1r_50290), puuC (TBK1r_58000).
